One subsystem of AGORA2 Lachnospiraceae nov ERR1204058, a genome-scale metabolic model of Lachnospiraceae nov ERR1204058, version 2.01: 4 reactions and 3 genes.
Reactions are grouped by the subsystem they have in other AGORA2 strains.

1. N-acetylglutamate synthase, EC 2.3.1.1
   Acetyl-CoA + L-glutamate -> N-acetyl-L-glutamate(2-) + CoA + H+  (cytoplasm)
   Genes: ERR1204058.contigs.RAST.CDS.2665

2. N-acetyl-g-glutamyl-phosphate reductase, EC 1.2.1.38
   2-acetamido-5-oxopentanoate + NADP+ + phosphate <-> N-acetyl-L-gamma-glutamyl phosphate(3-) + H+ + NADPH  (cytoplasm)
   Genes: ERR1204058.contigs.RAST.CDS.2663

3. L-Glutamate 5-Semialdehyde Dehydratase (Spontaneous)
   L-Glutamate 5-semialdehyde -> 1-Pyrroline-5-carboxylate + H2O + H+  (cytoplasm)

4. ornithine carbamoyltransferase, EC 2.1.3.3
   Carbamoyl phosphate + Ornithine <-> L-citrulline + H+ + phosphate  (cytoplasm)
   Genes: ERR1204058.contigs.RAST.CDS.2477

Genes: ERR1204058.contigs.RAST.CDS.2665, ERR1204058.contigs.RAST.CDS.2663, ERR1204058.contigs.RAST.CDS.2477

Subsystem: Urea cycle